# Sulfur relay system - Corynebacterium ulcerans 809
KEGG pathway cuc04122
Organism: Corynebacterium ulcerans 809 (Prokaryotes > Bacteria > Actinomycetota > Corynebacterium)
Projected from a reference pathway through KEGG orthologs, so not all of it need apply to this organism.
Class: Genetic Information Processing > Folding, sorting and degradation

Interactions and regulation (reference wiring, genes placed by orthology)
- CULC809_00910 [iscS] activates sseA1/sseA2/sseB.
- CULC809_00910 [iscS] activates thiF.

Genes
- CULC809_00910: hypothetical protein [K04487; EC 2.8.1.7]
- sseA1 (CULC809_00059): thiosulfate sulfurtransferase [K01011; EC 2.8.1.1, 2.8.1.2]
- sseA2 (CULC809_00526): thiosulfate sulfurtransferase [K01011; EC 2.8.1.1, 2.8.1.2]
- sseB (CULC809_01946): thiosulfate sulfurtransferase [K01011; EC 2.8.1.1, 2.8.1.2]
- trmU (CULC809_00912): tRNA 5-methylaminomethyl-2-thiouridylate-methyltransferase [K00566; EC 2.8.1.13]
- thiF (CULC809_01418): Dinucleotide-utilizing enzymes involved in molybdopterin and thiamine biosynthesis family 2 [K21147; EC 2.7.7.80, 2.7.7.-, 2.8.1.11, 2.8.1.-]
- CULC809_01416: hypothetical protein [K03154]
